Protein translocation > nucleus > nucleocytoplasmic transport > nuclear pore complex (NPC) > inner ring > scaffold nucleoporin (NUP188)
Lotus japonicus, MapMan bin assignment (PLAZA 5.0)

Identifier: 23.5.1.1.2.2
Parent bin: Protein translocation > nucleus > nucleocytoplasmic transport > nuclear pore complex (NPC) > inner ring

Genes assigned to this bin (1):
- Lj3g0009405
